Sec pathway in Litorilituus sediminis JCM 17549

Genome GCF_004295665.1 (Gammaproteobacteria); 8 of 9 orthologous groups present.

- SecA, Preprotein translocase subunit SecA (COG0653): EMK97_RS14200 (WP_130603274.1, 899 aa)
- SecB, Preprotein translocase subunit SecB (COG1952): EMK97_RS13415 (WP_130602998.1, 169 aa)
- SecE, Preprotein translocase subunit SecE (COG0690): EMK97_RS09860 (WP_130601716.1, 126 aa)
- SecG, Protein translocase subunit SecG (COG1314): EMK97_RS00265 (WP_211342294.1, 127 aa)
- SecY, Preprotein translocase subunit SecY (COG0201): EMK97_RS13960 (WP_130603188.1, 445 aa)
- Srp, Signal recognition particle GTPase Srp/Ffh (COG0541): EMK97_RS16050 (WP_130603802.1, 462 aa)
- FtsY, Signal recognition particle GTPase FtsY (COG0552): EMK97_RS11195 (WP_246028769.1, 425 aa)
- YidC, Membrane protein insertase Oxa1/YidC/SpoIIIJ (COG0706): EMK97_RS11550 (WP_130602322.1, 542 aa)
Not found in this genome: Oxa1 (COG1422)
